A KEGG organism pathway
Organism: Cucurbita pepo subsp. pepo (vegetable marrow) (Eukaryotes > Plants > Eudicots > Cucumber family)
Derived from the reference map by orthology, which does not show that the pathway is active here.

## Genes
- 111796612: polyubiquitin-like [K08770]
- 111783813: polyubiquitin-like [K08770]
- 111782503: polyubiquitin [K08770]
- 111803940: polyubiquitin [K08770]
- 111781319: polyubiquitin [K08770]
- 111802502: polyubiquitin [K08770]
- 111810197: ubiquitin-60S ribosomal protein L40 [K02927]
- 111794708: ubiquitin-60S ribosomal protein L40 [K02927]
- 111801689: ubiquitin-60S ribosomal protein L40 isoform X1 [K02927]
- 111776608: ubiquitin-40S ribosomal protein S27a [K02977]
- 111806036: ubiquitin-40S ribosomal protein S27a-like [K02977]
- 111802703: ubiquitin-40S ribosomal protein S27a [K02977]
- 111777555: ubiquitin-activating enzyme E1 1-like isoform X1 [K03178; EC 6.2.1.45]
- 111794395: ubiquitin-activating enzyme E1 1-like [K03178; EC 6.2.1.45]
- 111782575: SUMO-activating enzyme subunit 1B-1-like isoform X1 [K10684; EC 6.2.1.45]
- 111802542: SUMO-activating enzyme subunit 1B-1-like [K10684; EC 6.2.1.45]
- 111777091: SUMO-activating enzyme subunit 2-like isoform X1 [K10685; EC 6.2.1.45]
- 111795431: SUMO-activating enzyme subunit 2-like [K10685; EC 6.2.1.45]
- ECR1 (111791304): NEDD8-activating enzyme E1 catalytic subunit [K10686; EC 6.2.1.64]
- 111802336: ubiquitin-conjugating enzyme E2 2 [K10573; EC 2.3.2.23]
- 111801517: ubiquitin-conjugating enzyme E2 2-like [K10573; EC 2.3.2.23]
- 111795989: ubiquitin-conjugating enzyme E2 2-like [K10573; EC 2.3.2.23]
- 111795998: ubiquitin-conjugating enzyme E2 2 [K10573; EC 2.3.2.23]
- 111777793: ubiquitin-conjugating enzyme E2 20-like [K06688; EC 2.3.2.23]
- 111789687: probable ubiquitin-conjugating enzyme E2 C [K06688; EC 2.3.2.23]
- 111795636: ubiquitin-conjugating enzyme E2 20-like [K06688; EC 2.3.2.23]
- 111802373: probable ubiquitin-conjugating enzyme E2 C isoform X1 [K06688; EC 2.3.2.23]
- 111781400: ubiquitin-conjugating enzyme E2 28-like [K06689; EC 2.3.2.23]
- 111785787: ubiquitin-conjugating enzyme E2 5B-like [K06689; EC 2.3.2.23]
- 111778197: ubiquitin-conjugating enzyme E2 E3-like [K06689; EC 2.3.2.23]
- 111777249: ubiquitin-conjugating enzyme E2 28 isoform X1 [K06689; EC 2.3.2.23]
- 111796092: ubiquitin-conjugating enzyme E2-17 kDa [K06689; EC 2.3.2.23]
- 111808458: ubiquitin-conjugating enzyme E2-17 kDa-like [K06689; EC 2.3.2.23]
- 111796218: ubiquitin-conjugating enzyme E2 10 [K06689; EC 2.3.2.23]
- 111810029: ubiquitin-conjugating enzyme E2 10 [K06689; EC 2.3.2.23]
- 111811198: ubiquitin-conjugating enzyme E2 5B-like [K06689; EC 2.3.2.23]
- 111803188: ubiquitin-conjugating enzyme E2 28-like [K06689; EC 2.3.2.23]
- 111792524: ubiquitin-conjugating enzyme E2-17 kDa-like [K06689; EC 2.3.2.23]
- 111790196: ubiquitin-conjugating enzyme E2-17 kDa-like [K06689; EC 2.3.2.23]
- 111795621: ubiquitin-conjugating enzyme E2-17 kDa-like [K06689; EC 2.3.2.23]
- 111801538: ubiquitin-conjugating enzyme E2 10 [K06689; EC 2.3.2.23]
- 111797088: ubiquitin-conjugating enzyme E2 28-like [K06689; EC 2.3.2.23]
- FUS9 (111777392): constitutive photomorphogenesis protein 10 isoform X1 [K20217; EC 2.3.2.23]
- 111787450: ubiquitin-conjugating enzyme E2 7 [K10575; EC 2.3.2.23]
- 111783623: ubiquitin-conjugating enzyme E2 13 [K10575; EC 2.3.2.23]
- 111780226: ubiquitin-conjugating enzyme E2-23 kDa-like [K10576; EC 2.3.2.23]
- UBC4 (111796245): ubiquitin-conjugating enzyme E2 4-like [K10576; EC 2.3.2.23]
- 111793162: ubiquitin-conjugating enzyme E2 5-like [K10576; EC 2.3.2.23]
- 111801442: ubiquitin-conjugating enzyme E2-23 kDa-like [K10576; EC 2.3.2.23]
- 111801221: ubiquitin-conjugating enzyme E2 4-like isoform X1 [K10576; EC 2.3.2.23]
- 111808064: ubiquitin-conjugating enzyme E2 4-like [K10576; EC 2.3.2.23]
- 111777688: SUMO-conjugating enzyme SCE1 [K10577]
- 111795750: SUMO-conjugating enzyme SCE1-like [K10577]
- 111800970: ubiquitin-conjugating enzyme E2 32-like [K10578; EC 2.3.2.23]
- 111788963: ubiquitin-conjugating enzyme E2 34-like [K04554; EC 2.3.2.23]
- 111790968: ubiquitin-conjugating enzyme E2 34-like [K04554; EC 2.3.2.23]
- UBC27 (111779563): ubiquitin-conjugating enzyme E2 27 [K04649; EC 2.3.2.23]
- 111780967: NEDD8-conjugating enzyme Ubc12 isoform X1 [K10579; EC 2.3.2.34]
- 111776259: NEDD8-conjugating enzyme Ubc12-like [K10579; EC 2.3.2.34]
- 111803044: NEDD8-conjugating enzyme Ubc12-like [K10579; EC 2.3.2.34]
- 111792785: NEDD8-conjugating enzyme Ubc12-like [K10579; EC 2.3.2.34]
- 111785995: ubiquitin-conjugating enzyme E2 36-like [K10580; EC 2.3.2.23]
- 111810686: ubiquitin-conjugating enzyme E2 35 isoform X1 [K10580; EC 2.3.2.23]
- 111811940: ubiquitin-conjugating enzyme E2 36-like [K10580; EC 2.3.2.23]
- 111778700: probable ubiquitin-conjugating enzyme E2 25 [K10581; EC 2.3.2.24]
- 111777628: probable ubiquitin-conjugating enzyme E2 23 [K10581; EC 2.3.2.24]
- 111788588: uncharacterized protein LOC111788588 [K10581; EC 2.3.2.24]
- PHO2 (111803832): probable ubiquitin-conjugating enzyme E2 24 [K10581; EC 2.3.2.24]
- 111796600: uncharacterized protein LOC111796600 [K10581; EC 2.3.2.24]
- 111796101: probable ubiquitin-conjugating enzyme E2 23 isoform X1 [K10581; EC 2.3.2.24]
- 111782196: ubiquitin-conjugating enzyme E2 22-like [K10583; EC 2.3.2.23]
- 111803353: ubiquitin-conjugating enzyme E2 22-like [K10583; EC 2.3.2.23]
- 111778286: probable ubiquitin-conjugating enzyme E2 16 [K10688; EC 2.3.2.23, 2.3.2.25]
- 111810876: probable ubiquitin-conjugating enzyme E2 18 [K10688; EC 2.3.2.23, 2.3.2.25]
- UPL7 (111799931): E3 ubiquitin-protein ligase UPL7 isoform X1 [K10588; EC 2.3.2.26]
- UPL6 (111806777): E3 ubiquitin-protein ligase UPL6 isoform X1 [K10589; EC 2.3.2.26]
- 111777497: E3 ubiquitin-protein ligase UPL3-like [K10590; EC 2.3.2.26]
- 111800111: E3 ubiquitin-protein ligase UPL4-like isoform X1 [K10590; EC 2.3.2.26]
- 111795198: E3 ubiquitin-protein ligase UPL3-like isoform X1 [K10590; EC 2.3.2.26]
- 111790545: E3 ubiquitin-protein ligase UPL4-like isoform X1 [K10590; EC 2.3.2.26]
- 111805178: E3 ubiquitin-protein ligase UPL2-like isoform X1 [K10592; EC 2.3.2.26]
- 111800788: E3 ubiquitin-protein ligase UPL1-like isoform X1 [K10592; EC 2.3.2.26]
- 111792851: probable ubiquitin conjugation factor E4 [K10597; EC 2.3.2.27]
- 111790537: probable ubiquitin conjugation factor E4 [K10597; EC 2.3.2.27]
- 111811160: E3 ubiquitin-protein ligase CHIP-like isoform X1 [K09561; EC 2.3.2.27]
- 111795521: E3 ubiquitin-protein ligase CHIP-like [K09561; EC 2.3.2.27]
- 111782038: peptidyl-prolyl cis-trans isomerase CYP65-like [K10598; EC 5.2.1.8]
- 111804325: peptidyl-prolyl cis-trans isomerase CYP65-like [K10598; EC 5.2.1.8]
- 111800120: pre-mRNA-processing factor 19-like [K10599; EC 2.3.2.27]
- 111790519: pre-mRNA-processing factor 19-like [K10599; EC 2.3.2.27]
- 111778046: E3 ubiquitin-protein ligase SINAT3-like [K04506; EC 2.3.2.27]
- 111781893: E3 ubiquitin-protein ligase SINAT2-like [K04506; EC 2.3.2.27]
- 111788670: E3 ubiquitin-protein ligase DIS1 [K04506; EC 2.3.2.27]
- 111808427: E3 ubiquitin-protein ligase DIS1-like isoform X1 [K04506; EC 2.3.2.27]
- 111807390: E3 ubiquitin-protein ligase SINAT3-like [K04506; EC 2.3.2.27]
- 111803422: E3 ubiquitin-protein ligase SINAT2-like isoform X1 [K04506; EC 2.3.2.27]
- 111801869: E3 ubiquitin-protein ligase DIS1-like isoform X1 [K04506; EC 2.3.2.27]
- 111801968: E3 ubiquitin-protein ligase SINAT5-like [K04506; EC 2.3.2.27]
- 111801970: E3 ubiquitin-protein ligase SINAT5-like [K04506; EC 2.3.2.27]
- 111795803: E3 ubiquitin-protein ligase SINA-like 10 [K04506; EC 2.3.2.27]
- 111810521: E3 ubiquitin-protein ligase DIS1-like [K04506; EC 2.3.2.27]
- 111810525: E3 ubiquitin-protein ligase SINAT5 isoform X1 [K04506; EC 2.3.2.27]
- 111787941: E3 ubiquitin-protein ligase COP1-like [K10143; EC 2.3.2.27]
- COP1 (111777443): E3 ubiquitin-protein ligase COP1 [K10143; EC 2.3.2.27]
- 111811521: WD repeat-containing protein RUP2-like [K10143; EC 2.3.2.27]
- 111787630: probable E3 ubiquitin-protein ligase RZFP34 [K10144; EC 2.3.2.27]
- 111778149: E3 ubiquitin-protein ligase MIEL1 [K10144; EC 2.3.2.27]
- 111788254: probable E3 ubiquitin-protein ligase RZFP34 isoform X1 [K10144; EC 2.3.2.27]
- 111781132: LOW QUALITY PROTEIN: E3 ubiquitin-protein ligase RZFP34-like [K10144; EC 2.3.2.27]
- 111777876: E3 ubiquitin-protein ligase RZFP34 [K10144; EC 2.3.2.27]
- 111807686: E3 ubiquitin-protein ligase MIEL1-like [K10144; EC 2.3.2.27]
- 111800726: E3 ubiquitin-protein ligase MIEL1 [K10144; EC 2.3.2.27]
- 111791230: E3 ubiquitin-protein ligase MIEL1-like [K10144; EC 2.3.2.27]
- 111797550: probable E3 ubiquitin-protein ligase RZFP34 [K10144; EC 2.3.2.27]
- 111795421: E4 SUMO-protein ligase PIAL2-like isoform X1 [K04706; EC 2.3.2.-]
- 111808928: uncharacterized protein LOC111808928 isoform X1 [K04706; EC 2.3.2.-]
- 111793921: ERAD-associated E3 ubiquitin-protein ligase HRD1B-like [K10601; EC 2.3.2.27]
- 111810887: ERAD-associated E3 ubiquitin-protein ligase HRD1B-like [K10601; EC 2.3.2.27]
- 111779645: RING-box protein 1a [K03868; EC 2.3.2.32]
- 111798730: RING-box protein 1a-like [K03868; EC 2.3.2.32]
- 111793107: RING-box protein 1a [K03868; EC 2.3.2.32]
- 111806899: cullin-1 [K03347]
- 111792520: SKP1-like protein 1A [K03094]
- 111800429: SKP1-like protein 1A [K03094]
- 111805910: SKP1-like protein 1B [K03094]
- 111808229: S-phase kinase-associated protein 1-like [K03094]
- 111810924: SKP1-like protein 1A [K03094]
- 111799070: SKP1-like protein 1B [K03094]
- 111788896: F-box protein SKP2A-like [K03875]
- 111808371: F-box protein SKP2A-like [K03875]
- 111787459: elongin-C-like [K03872]
- 111782738: elongin-C-like [K03872]
- 111787614: elongin-C-like [K03872]
- 111784646: elongin-C-like [K03872]
- 111798058: uncharacterized protein LOC111798058 [K03873]
- 111786108: cullin-3A-like [K03869]
- 111793073: cullin-3A-like [K03869]
- 111791377: cullin-3A-like isoform X1 [K03869]
- 111783061: cullin-4-like [K10609]
- 111801834: cullin-4-like [K10609]
- 111783375: DNA damage-binding protein 1a [K10610]
- 111801684: DNA damage-binding protein 1 [K10610]
- DDB2 (111776752): protein DAMAGED DNA-BINDING 2 [K10140]
- ATCSA-1 (111798518): DNA excision repair protein ERCC-8-like isoform X1 [K10570]
- 111801155: light-mediated development protein DET1-like isoform X1 [K10571]
- 111789918: light-mediated development protein DET1-like isoform X1 [K10571]
- APC11 (111787756): uncharacterized protein LOC111787756 [K03358]
- 111783998: anaphase-promoting complex subunit 2 [K03349]
- 111794358: cell division cycle 20.2, cofactor of APC complex-like [K03363]
- 111794615: cell division cycle 20.2, cofactor of APC complex-like [K03363]
- 111809416: protein FIZZY-RELATED 2-like [K03364]
- 111808449: protein FIZZY-RELATED 3-like [K03364]
- 111795403: protein FIZZY-RELATED 2-like [K03364]
- FZR3 (111801997): protein FIZZY-RELATED 3 [K03364]
- EMB2771 (111801057): anaphase-promoting complex subunit 1 isoform X1 [K03348]
- 111780184: cell division cycle protein 27 homolog B-like isoform X1 [K03350]
- 111793639: cell division cycle protein 27 homolog B-like isoform X1 [K03350]
- APC4 (111804470): anaphase-promoting complex subunit 4 [K03351]
- 111810661: anaphase-promoting complex subunit 5 [K03352]
- 111780379: anaphase-promoting complex subunit 6-like isoform X1 [K03353]
- 111809729: anaphase-promoting complex subunit 6-like [K03353]
- 111778557: anaphase-promoting complex subunit 7-like isoform X1 [K03354]
- 111807320: anaphase-promoting complex subunit 7-like [K03354]
- APC8 (111782677): anaphase-promoting complex subunit 8 [K03355]
- 111801748: anaphase-promoting complex subunit 8-like isoform X1 [K03355]
- APC10 (111793193): anaphase-promoting complex subunit 10 [K03357]
- BNS (111776922): anaphase-promoting complex subunit 13 [K12456]

This pathway is Ubiquitin mediated proteolysis - Cucurbita pepo subsp. pepo (vegetable marrow).
KEGG pathway cpep04120
Class: Genetic Information Processing > Folding, sorting and degradation
